Organism: Alkalidesulfovibrio alkalitolerans DSM 16529. Proteins placed by automatic annotation (unreviewed entries).

Sub-pathway: L-tryptophan from chorismate
Step 2 of 5: anthranilate phosphoribosyltransferase (EC 2.4.2.18). Genes: trpD (dsat_0420, S7UGL8)
  N-(5-phospho-beta-D-ribosyl)anthranilate + diphosphate = 5-phospho-alpha-D-ribose 1-diphosphate + anthranilate [RHEA:11768]
Step 3 of 5: phosphoribosylanthranilate isomerase (EC 5.3.1.24). Genes: trpF (dsat_1179, S7T1U6), trpF (dsat_0422, S7T8Q7)
  N-(5-phospho-beta-D-ribosyl)anthranilate = 1-(2-carboxyphenylamino)-1-deoxy-D-ribulose 5-phosphate [RHEA:21540]
Step 4 of 5: indole-3-glycerol-phosphate synthase (EC 4.1.1.48). Genes: dsat_0421 (S7T8Y4)
  1-(2-carboxyphenylamino)-1-deoxy-D-ribulose 5-phosphate + H(+) = (1S,2R)-1-C-(indol-3-yl)glycerol 3-phosphate + CO2 + H2O [RHEA:23476]
Step 5 of 5: tryptophan synthase (EC 4.2.1.20). Genes: trpB (dsat_0423, S7T792), trpB (dsat_2309, S7TE27), trpA (dsat_0424, S7UKY5)
  (1S,2R)-1-C-(indol-3-yl)glycerol 3-phosphate + L-serine = D-glyceraldehyde 3-phosphate + L-tryptophan + H2O [RHEA:10532]

Pathway: L-tryptophan biosynthesis (amino-acid biosynthesis) in Alkalidesulfovibrio alkalitolerans DSM 16529.
